# Steroid degradation - Francisella sp. MA067296
KEGG pathway frm00984
Organism: Francisella sp. MA067296 (Prokaryotes > Bacteria > other Gammaproteobacteria > Francisella)
Derived from the reference map by orthology, which does not show that the pathway is active here.
Class: Metabolism > Xenobiotics biodegradation and metabolism

Reactions:
  3-[(3aS,4S,5R,7aS)-5-Hydroxy-7a-methyl-1-oxooctahydro-1H-inden-4-yl]-3-oxopropanoyl-CoA => Acetyl-CoA + (3aS,4S,5R,7aS)-5-Hydroxy-7a-methyl-1-oxooctahydro-1H-indene-4-carboxyl-CoA. 3-[(3aS,4S,5R,7aS)-5-Hydroxy-7a-methyl-1-oxooctahydro-1H-inden-4-yl]-3-oxopropanoyl-CoA + CoA <=> (3aS,4S,5R,7aS)-5-Hydroxy-7a-methyl-1-oxooctahydro-1H-indene-4-carboxyl-CoA + Acetyl-CoA (R13479, EC 2.3.1.16). Catalysed by acetyl-CoA acyltransferase: BBG19_0340.
  9-Carboxy-6-methyl-3,7-dioxononanoyl-CoA => Acetyl-CoA + 7-Carboxy-4-methyl-5-oxoheptanoyl-CoA. 9-Carboxy-6-methyl-3,7-dioxononanoyl-CoA + CoA <=> 7-Carboxy-4-methyl-5-oxoheptanoyl-CoA + Acetyl-CoA (R13483, EC 2.3.1.16). Catalysed by acetyl-CoA acyltransferase: BBG19_0340.
  3,24-Dioxocholest-4-en-26-oyl-CoA => Propanoyl-CoA + 3-Oxochol-4-en-24-oyl-CoA. 3,24-Dioxocholest-4-en-26-oyl-CoA + CoA <=> 3-Oxochol-4-en-24-oyl-CoA + Propanoyl-CoA (R13467, EC 2.3.1.16). Catalysed by acetyl-CoA acyltransferase: BBG19_0340.
  3,22-Dioxochol-4-en-24-oyl-CoA => Acetyl-CoA + 3-Oxopregnene-20-carboxyl-CoA. 3,22-Dioxochol-4-en-24-oyl-CoA + CoA <=> 3-Oxopregnene-20-carboxyl-CoA + Acetyl-CoA (R13471, EC 2.3.1.16). Catalysed by acetyl-CoA acyltransferase: BBG19_0340.
